O-Antigen Building Blocks Biosynthesis (SMP0486786)

Organism: Bacteroides pyogenes DSM 20611 = JCM 6294
Category: Metabolite Pathway / Metabolic
Propagated by homology from SMP0002101

Summary
Lipopolysaccharide (LPS) is a major component of outer membrane which is consisted of lipid A-core (oligosaccharide) on both inner and outer region and O-antigen (known as distal repeating unit with four sugars: N-acetylglucosamine, glucose, rhamnose and galactose). O-antigen is part of three domains of LPS, which is attached to lipid A-core; however, O-antigen and lipid A-core are synthesized separately. In this pathway, synthesis of three of O-antigen sugars is demonstrated. UDP-α-D-galactose is converted to UDP-D-Galacto-1,4-furanose by facilitation of UDP-galactopyranose mutase. dTTP glucose-1-phosphate is derivatized to dTDP-rhamnose. Fructose-6-phosphate gains an amino group, incorporates an acetate moiety and then acquires a nucleoside diphosphate resulting in UDP-N-acetyl-D-glucosamine.

Proteins
Pgi

Genes in the diagram
JCM6294_2115, JCM6294_1759, JCM6294_1758, JCM6294_2176, JCM6294_2646, JCM6294_3510, JCM6294_2653, JCM6294_369, pgi

Compounds and other labels in the diagram
Acetyl-CoA; Coenzyme A; D-glucosamine 6-phosphate; diphosphate; dTDP-4-dehydro-6-deoxy-D-glucose; dTDP-4-dehydro-β-L-rhamnose; dTDP-6-deoxy-L-mannose; dTDP-D-glucose; Glucosamine-1P; Hydrogen Ion; L-Glutamic acid; L-Glutamine; Lipopolysaccharide; N-Acetyl-glucosamine 1-phosphate; NAD; NADH; NADP; NADPH; TDP-Rhamnose; Thymidine 5'-triphosphate; UDP-D-Galacto-1,4-furanose; UDP-α-D-galactose; Uridine diphosphate-N-acetylglucosamine; Uridine triphosphate; Water; α-D-Glucose 1-phosphate; β-D-fructofuranose 6-phosphate; β-D-Glucose 6-phosphate